A KEGG organism pathway
Organism: Halalkalibacter krulwichiae (Prokaryotes > Bacteria > Bacilli > Halalkalibacter)
The steps and any description are KEGG's general ones. This genome's genes are matched to them by orthology.

[Genes]
polC_1 (BkAM31D_09790): DNA polymerase III PolC-type [K02342; EC 2.7.7.7]
polC_3 (BkAM31D_24310): DNA polymerase III PolC-type [K02342; EC 2.7.7.7]
polC_4 (BkAM31D_24780): DNA polymerase III PolC-type [K02342; EC 2.7.7.7]
dnaE (BkAM31D_18710): DNA polymerase III subunit alpha [K02337; EC 2.7.7.7]
dnaX_1 (BkAM31D_00145): DNA polymerase III subunit tau [K02343; EC 2.7.7.7]
dnaX_2 (BkAM31D_00215): DNA polymerase III subunit tau [K02341; EC 2.7.7.7]
BkAM31D_05220: DNA polymerase III subunit delta [K02340; EC 2.7.7.7]
dnaN (BkAM31D_00010): DNA polymerase III subunit beta [K02338; EC 2.7.7.7]
dnaB_2 (BkAM31D_21215): Replicative DNA helicase [K02314; EC 5.6.2.3]
dnaC_2 (BkAM31D_25255): Replicative DNA helicase [K02314; EC 5.6.2.3]
dnaG (BkAM31D_05440): DNA primase [K02316; EC 2.7.7.101]
ssb_1 (BkAM31D_02290): Single-stranded DNA-binding protein ssb [K03111]
ssb_2 (BkAM31D_21145): Single-stranded DNA-binding protein ssb [K03111]
ssb_3 (BkAM31D_25295): Single-stranded DNA-binding protein ssb [K03111]
rnhA_2 (BkAM31D_11555): 14.7 kDa ribonuclease H-like protein [K03469; EC 3.1.26.4]
BkAM31D_13780: hypothetical protein [K03469; EC 3.1.26.4]
rnhA_1 (BkAM31D_03390): Ribonuclease H [K03469; EC 3.1.26.4]
rnhB (BkAM31D_14855): Ribonuclease HII [K03470; EC 3.1.26.4]
ligA (BkAM31D_02050): DNA ligase [K01972; EC 6.5.1.2]

Name of this pathway: DNA replication - Halalkalibacter krulwichiae
KEGG pathway bkw03030
Class: Genetic Information Processing > Replication and repair
